Poly-(R)-3-hydroxybutanoate biosynthesis in Haloarcula hispanica N601

Class: Biopolymer metabolism. Proteins placed by automatic annotation (unreviewed entries).

Other members. Genes: HISP_00850 (V5TIX0), HISP_00845 (V5TJE6)
